Organism: Digitaria exilis
Source: MapMan bin assignment (PLAZA 5.0)

Genes assigned to this bin (2):
- Dexi3A01G0019820
- Dexi3B01G0020420

MapMan bin: Cell cycle organisation > mitosis and meiosis > meiotic recombination > meiotic crossover > class I interference-sensitive crossover pathway > MSH4-MSH5 Holliday junction stabilizing heterodimer > component MSH5
Identifier: 13.3.5.5.1.2.2
Parent bin: Cell cycle organisation > mitosis and meiosis > meiotic recombination > meiotic crossover > class I interference-sensitive crossover pathway > MSH4-MSH5 Holliday junction stabilizing heterodimer
